L-alanine degradation via dehydrogenase pathway in Anaerococcus prevotii ACS-065-V-Col13

Class: Amino-acid degradation. Proteins placed by automatic annotation (unreviewed entries).

Sub-pathway: NH(3) and pyruvate from L-alanine
Step 1 of 1: alanine dehydrogenase (EC 1.4.1.1). Genes: ald (HMPREF9290_0771, F0GVE0)
  L-alanine + NAD(+) + H2O = pyruvate + NH4(+) + NADH + H(+) [RHEA:18405]
